Gluconeogenesis in Mycobacterium avium sub paratuberculosis K-10

Genome GCF_000007865.1 (Actinomycetota); 3 of 6 orthologous groups present.

- PpsA, Phosphoenolpyruvate synthase/pyruvate phosphate dikinase (COG0574; EC 2.7.9.1;EC 2.7.9.2): MAP_RS13570 (WP_010949687.1, 560 aa)
  pyruvate + phosphate + ATP = phosphoenolpyruvate + AMP + diphosphate + H(+); pyruvate + ATP + H2O = phosphoenolpyruvate + AMP + phosphate + 2 H(+)
- PckG, Phosphoenolpyruvate carboxykinase, GTP-dependent (COG1274; EC 4.1.1.32): MAP_RS18705 (WP_010950048.1, 609 aa)
  oxaloacetate + GTP = phosphoenolpyruvate + GDP + CO2
- SuhB, Archaeal fructose-1,6-bisphosphatase (COG0483; EC 3.1.3.11): MAP_RS06590 (WP_003876210.1, 266 aa), MAP_RS14410 (WP_010949737.1, 292 aa), MAP_RS16355 (WP_003874837.1, 259 aa), MAP_RS21290 (WP_003873531.1, 275 aa)
  beta-D-fructose 1,6-bisphosphate + H2O = beta-D-fructose 6-phosphate + phosphate
Not found in this genome: PckA (COG1866), Fbp (COG0158), FbpC (COG3855)
